O-Antigen nucleotide sugar biosynthesis - Neurospora tetrasperma
KEGG pathway nte00541
Organism: Neurospora tetrasperma (Eukaryotes > Fungi > Ascomycetes > Sordariomycetes)
The steps and any description are KEGG's general ones. This genome's genes are matched to them by orthology.
Class: Metabolism > Glycan biosynthesis and metabolism

UDP-L-Rha biosynthesis, UDP-Glc => UDP-L-Rha (module M01021, partly present):
Step 1: UDP-glucose => UDP-4-dehydro-6-deoxy-D-glucose. Reaction R00293. No gene is listed for this step.
Step 2: UDP-4-dehydro-6-deoxy-D-glucose <=> UDP-4-keto-rhamnose (R08704, EC 1.1.1.-, 5.1.3.-). Catalysed by 3,5-epimerase/4-reductase: NEUTE1DRAFT_85761 (NEUTE1DRAFT85761).
Step 3: UDP-4-keto-rhamnose => UDP-L-rhamnose. UDP-4-keto-rhamnose + NADPH + H+ <=> UDP-L-rhamnose + NADP+ (R08705, EC 1.1.1.-). Catalysed by 3,5-epimerase/4-reductase: NEUTE1DRAFT_85761.

Further reactions:
- UDP-glucose => UDP-glucuronate. UDP-glucose + H2O + 2 NAD+ <=> UDP-glucuronate + 2 NADH + 2 H+ (R00286, EC 1.1.1.22). Catalysed by UDPglucose 6-dehydrogenase: NEUTE1DRAFT_120690 (NEUTE1DRAFT120690), NEUTE1DRAFT_82817 (NEUTE1DRAFT82817).
- D-Mannose 1-phosphate <=> GDP-mannose. GTP + D-Mannose 1-phosphate <=> Diphosphate + GDP-mannose (R00885, EC 2.7.7.13). Catalysed by mannose-1-phosphate guanylyltransferase: NEUTE1DRAFT_118303 (NEUTE1DRAFT118303), NEUTE1DRAFT_88199 (NEUTE1DRAFT88199).
- Ferricytochrome b5 => Ferrocytochrome b5. NADH + 2 Ferricytochrome b5 <=> NAD+ + 2 Ferrocytochrome b5 + H+ (R00100, EC 1.6.2.2). Catalysed by cytochrome-b5 reductase: NEUTE1DRAFT_104412 (NEUTE1DRAFT104412), NEUTE1DRAFT_116990 (NEUTE1DRAFT116990), NEUTE1DRAFT_118894 (NEUTE1DRAFT118894), NEUTE1DRAFT_59660 (NEUTE1DRAFT59660).
- D-Glucose 1-phosphate <=> UDP-glucose. UTP + D-Glucose 1-phosphate <=> Diphosphate + UDP-glucose (R00289, EC 2.7.7.9). Catalysed by UTP--glucose-1-phosphate uridylyltransferase: NEUTE1DRAFT_119280 (NEUTE1DRAFT119280).
- N-Acetyl-alpha-D-glucosamine 1-phosphate => UDP-N-acetyl-alpha-D-glucosamine. UTP + N-Acetyl-alpha-D-glucosamine 1-phosphate <=> Diphosphate + UDP-N-acetyl-alpha-D-glucosamine (R00416, EC 2.7.7.23). Catalysed by UDP-N-acetylglucosamine/UDP-N-acetylgalactosamine diphosphorylase: NEUTE1DRAFT_70531 (NEUTE1DRAFT70531).
